One subsystem of AGORA2 Comamonas aquatica NBRC 14918, a genome-scale metabolic model of Comamonas aquatica NBRC 14918, version 2.01: 5 reactions and 4 genes.

1. Propanoate:CoA ligase (AMP-forming) irreversible
   ATP + proton + Propionate => Propinol adenylate + Diphosphate  (cytosol)
   Genes: CA2_RS04285

2. Propinol Adenylate:Coa Ligase (AMP-Forming) Ec:6.2.1.17 Ec:6.2.1.1
   Propinol adenylate + Coenzyme A <=> AMP + proton + Propanoyl-CoA  (cytosol)
   Genes: CA2_RS04285

3. ATP:(R)-Glycerate 3-Phosphotransferase Ec:2.7.1.31
   ATP + D-glycerate => 3-Phospho-D-glycerate + ADP + proton  (cytosol)
   Genes: CA2_RS12845

4. Isocitrate:NADP+ Oxidoreductase (Decarboxylating) Ec:1.1.1.42
   Isocitrate + Nicotinamide adenine dinucleotide phosphate <=> oxalatosuccinate(3-) + proton + Nicotinamide adenine dinucleotide phosphate - reduced  (cytosol)
   Genes: CA2_RS13465 or CA2_RS13475

5. Oxalosuccinate:NADP+ Oxidoreductase (Decarboxylating) Ec:1.1.1.42
   oxalatosuccinate(3-) + proton => 2-Oxoglutarate + Carbon dioxide  (cytosol)
   Genes: CA2_RS13465 or CA2_RS13475

Genes: CA2_RS13465, CA2_RS13475, CA2_RS04285, CA2_RS12845

Subsystem: Unassigned